UDP-N-acetyl-alpha-D-glucosamine biosynthesis in Pseudolactococcus insecticola

Class: Nucleotide-sugar biosynthesis. Proteins placed by automatic annotation (unreviewed entries).

Sub-pathway: UDP-N-acetyl-alpha-D-glucosamine from N-acetyl-alpha-D-glucosamine 1-phosphate
Step 1 of 1: UDP-N-acetylglucosamine diphosphorylase (EC 2.7.7.23); glucosamine-1-phosphate N-acetyltransferase (EC 2.3.1.157). Genes: glmU (Hs20B_13740, A0A6A0B7U3)
  N-acetyl-alpha-D-glucosamine 1-phosphate + UTP + H(+) = UDP-N-acetyl-alpha-D-glucosamine + diphosphate [RHEA:13509]
  alpha-D-glucosamine 1-phosphate + acetyl-CoA = N-acetyl-alpha-D-glucosamine 1-phosphate + CoA + H(+) [RHEA:13725]
